Phospholipid metabolism in Legionella clemsonensis

Class: Lipid metabolism. Proteins placed by automatic annotation (unreviewed entries).

Member: acyl phosphate:glycerol-3-phosphate acyltransferase (EC 2.3.1.275). Genes: plsY (clem_12220, A0A222P558)
  an acyl phosphate + sn-glycerol 3-phosphate = a 1-acyl-sn-glycero-3-phosphate + phosphate [RHEA:34075]
Member: phosphate acyltransferase (EC 2.3.1.274). Genes: plsX (clem_06300, A0A222P218)
  a fatty acyl-[ACP] + phosphate = an acyl phosphate + holo-[ACP] [RHEA:42292]
